L-arginine biosynthesis in Alkaliphilus serpentinus

Class: Amino-acid biosynthesis. Proteins placed by automatic annotation (unreviewed entries).

Sub-pathway: carbamoyl phosphate from bicarbonate
Step 1 of 1: carbamoyl-phosphate synthase (glutamine-hydrolyzing) (EC 6.3.5.5). Genes: carA (F8153_06835, A0A833M7J0)
  hydrogencarbonate + L-glutamine + 2 ATP + H2O = carbamoyl phosphate + L-glutamate + 2 ADP + phosphate + 2 H(+) [RHEA:18633]
  L-glutamine + H2O = L-glutamate + NH4(+) [RHEA:15889]
Step 1 of 1: carbamoyl-phosphate synthase (glutamine-hydrolyzing) (EC 6.3.5.5); carbamoyl-phosphate synthase (ammonia) (EC 6.3.4.16). Genes: carB (F8153_06840, A0A833MAC4)
  hydrogencarbonate + L-glutamine + 2 ATP + H2O = carbamoyl phosphate + L-glutamate + 2 ADP + phosphate + 2 H(+) [RHEA:18633]
  hydrogencarbonate + NH4(+) + 2 ATP = carbamoyl phosphate + 2 ADP + phosphate + 2 H(+) [RHEA:18029]

Not placed at a step:
Other members. Genes: argR (F8153_11270, A0A833M7E8)
